Organism: Schrenkiella parvula
Source: MapMan bin assignment (PLAZA 5.0)

Purine transporter (2):
Sp3g09290, Sp6g12380

Transporter (12):
Sp1g09190, Sp1g36810, Sp2g04560, Sp2g22100, Sp2g26030, Sp3g24230, Sp3g25020, Sp4g07550, Sp4g10650, Sp4g16500, Sp6g11820, Sp7g35690

MapMan bin: Solute transport > carrier-mediated transport > APC superfamily > NCS-2 family
Identifier: 24.2.3.3
Parent bin: Solute transport > carrier-mediated transport > APC superfamily
Child terms with annotated genes: Solute transport > carrier-mediated transport > APC superfamily > NCS-2 family > purine transporter (AZG) (2); Solute transport > carrier-mediated transport > APC superfamily > NCS-2 family > solute transporter (NAT) (12)
